Organism: [Mannheimia] succiniciproducens MBEL55E. Proteins placed by automatic annotation (unreviewed entries).

Sub-pathway: (S)-tetrahydrodipicolinate from L-aspartate
Step 1 of 4: aspartate kinase (EC 2.7.2.4). Genes: lysC (MS1613, Q65S40)
  L-aspartate + ATP = 4-phospho-L-aspartate + ADP [RHEA:23776]
Step 1 of 4: aspartate kinase (EC 2.7.2.4); homoserine dehydrogenase (EC 1.1.1.3). Genes: lysC (MS1703, Q65RV0)
  L-aspartate + ATP = 4-phospho-L-aspartate + ADP [RHEA:23776]
  L-homoserine + NAD(+) = L-aspartate 4-semialdehyde + NADH + H(+) [RHEA:15757]
  L-homoserine + NADP(+) = L-aspartate 4-semialdehyde + NADPH + H(+) [RHEA:15761]
Step 2 of 4: aspartate-semialdehyde dehydrogenase (EC 1.2.1.11). Genes: asd (MS0006, Q65WP7)
  L-aspartate 4-semialdehyde + phosphate + NADP(+) = 4-phospho-L-aspartate + NADPH + H(+) [RHEA:24284]
Step 3 of 4: 4-hydroxy-tetrahydrodipicolinate synthase (EC 4.3.3.7). Genes: dapA (MS0265, Q65VY8)
  L-aspartate 4-semialdehyde + pyruvate = (2S,4S)-4-hydroxy-2,3,4,5-tetrahydrodipicolinate + H2O + H(+) [RHEA:34171]

Sub-pathway: L-lysine from DL-2,6-diaminopimelate
Step 1 of 1: diaminopimelate decarboxylase (EC 4.1.1.20). Genes: lysA (MS2084, Q65QR9)
  meso-2,6-diaminopimelate + H(+) = L-lysine + CO2 [RHEA:15101]

Pathway: L-lysine biosynthesis via DAP pathway (amino-acid biosynthesis) in [Mannheimia] succiniciproducens MBEL55E.
